One subsystem of EMBL GEMs Kaistia soli DSM 19436, a genome-scale metabolic model of Kaistia soli DSM 19436: 34 reactions and 32 genes.
The model file names no subsystems; reactions are grouped by the subsystem or pathway that their identifiers have in BiGG, VMH, KEGG or MetaCyc, so a group may be only a fragment of its pathway.

- H2O + L-Prolinylglycine → Glycine + L-Proline in the cytosol. Aminopeptidase (pro-gly), encoded by WP_073051032.1 or WP_073051244.1 or WP_073058570.1.
- FAD + L-Proline → 1-Pyrroline-5-carboxylate + FADH2 + H+ in the cytosol. Proline dehydrogenase (EC 1.5.99.8), encoded by WP_073053058.1.
- 1-Pyrroline-5-carboxylate + 2 H2O + NAD+ → L-Glutamate + H+ + NADH in the cytosol. 1-pyrroline-5-carboxylate dehydrogenase (EC 1.5.1.12), encoded by WP_073053058.1.
- Acetyl-CoA + L-Glutamate → N-Acetyl-L-glutamate + CoA + H+ in the cytosol. N-acetylglutamate synthase (EC 2.3.1.1), encoded by WP_073058315.1.
- N-Acetyl-L-glutamate + ATP → N-Acetyl-L-glutamyl 5-phosphate + ADP in the cytosol. Acetylglutamate kinase (EC 2.7.2.8), encoded by WP_073058532.1.
- N-Acetyl-L-glutamate 5-semialdehyde + NADP+ + Phosphate ⇌ N-Acetyl-L-glutamyl 5-phosphate + H+ + NADPH in the cytosol. N-acetyl-g-glutamyl-phosphate reductase (EC 1.2.1.38), encoded by WP_073054498.1.
- N2-Acetyl-L-ornithine + 2-Oxoglutarate ⇌ N-Acetyl-L-glutamate 5-semialdehyde + L-Glutamate in the cytosol. Acetylornithine transaminase (EC 2.6.1.11), encoded by WP_073057839.1.
- ATP + L-Glutamate → ADP + L-Glutamate 5-phosphate in the cytosol. Glutamate 5-kinase (EC 2.7.2.11), encoded by WP_073053070.1.
- L-Glutamate 5-phosphate + H+ + NADPH → L-Glutamate 5-semialdehyde + NADP+ + Phosphate in the cytosol. Glutamate-5-semialdehyde dehydrogenase (EC 1.2.1.41), encoded by WP_073053069.1.
- L-Glutamate 5-semialdehyde → 1-Pyrroline-5-carboxylate + H+ + H2O in the cytosol. L-glutamate 5-semialdehyde dehydratase (spontaneous), spontaneous (no gene).
- 1-Pyrroline-5-carboxylate + 2 H+ + NADPH → NADP+ + L-Proline in the cytosol. Pyrroline-5-carboxylate reductase (EC 1.5.1.2), encoded by WP_073052859.1.
- L-Glutamate + 2-keto-4-methylthiobutyrate → 2-Oxoglutarate + L-Methionine in the cytosol. 2-keto-4-methylthiobutyrate transamination (EC 2.6.1.5, 2.6.1.57), encoded by WP_073057747.1.
- 4-Aminobutanoate + 2-Oxoglutarate → L-Glutamate + Succinic semialdehyde in the cytosol. 4-aminobutyrate transaminase (EC 2.6.1.19), encoded by WP_073057839.1 or WP_084527435.1.
- H+ + NADH + Succinic semialdehyde ⇌ Gamma-hydroxybutyrate + NAD+ in the cytosol. Gamma-hydroxybutyrate dehydrogenase (NADH) (EC 1.1.1.61), encoded by WP_073056786.1.
- H2O + NAD+ + Succinic semialdehyde → 2 H+ + NADH + Succinate in the cytosol. Succinate-semialdehyde dehydrogenase (NAD) (EC 1.2.1.24), encoded by WP_073052235.1 or WP_073054467.1.
- H2O + NADP+ + Succinic semialdehyde → 2 H+ + NADPH + Succinate in the cytosol. Succinate-semialdehyde dehydrogenase (NADP) (EC 1.2.1.79), encoded by WP_073052235.1 or WP_073054467.1 or WP_073054685.1.
- 2-Oxoglutarate + Ornithine → L-Glutamate + L-Glutamate 5-semialdehyde in the cytosol. Ornithine transaminase (EC 2.6.1.13), encoded by WP_073057839.1.
- 2-Oxoglutarate + Putrescine → 4-Aminobutanal + L-Glutamate in the cytosol. Putrescine Transaminase (EC 2.6.1.82), no gene assigned.
- 4-Aminobutanal + H2O + NAD+ → 4-Aminobutanoate + 2 H+ + NADH in the cytosol. Aminobutyraldehyde dehydrogenase (EC 1.2.1.3), encoded by WP_073050901.1 or WP_073057465.1 or WP_073058080.1.
- 2-Oxoglutarate + N2-Succinyl-L-ornithine → L-Glutamate + N2-Succinyl-L-glutamate 5-semialdehyde in the cytosol. Succinylornithine transaminase (EC 2.6.1.81), encoded by WP_073057839.1.
- H2O + NAD+ + N2-Succinyl-L-glutamate 5-semialdehyde → 2 H+ + NADH + N2-Succinyl-L-glutamate in the cytosol. Succinylglutamic semialdehyde dehydrogenase (EC 1.2.1.71), encoded by WP_073051786.1.
- H2O + N2-Succinyl-L-glutamate → L-Glutamate + Succinate in the cytosol. Succinylglutamate desuccinylase (EC 3.5.1.96), no gene assigned.
- 2 ATP + L-Glutamine + H2O + Bicarbonate → 2 ADP + Carbamoyl phosphate + L-Glutamate + 2 H+ + Phosphate in the cytosol. Carbamoyl-phosphate synthase (glutamine-hydrolysing) (EC 6.3.5.5), encoded by WP_073052338.1 or WP_073052349.1 or (WP_073052338.1 and WP_073052349.1).
- Carbamoyl phosphate + Ornithine ⇌ L-Citrulline + H+ + Phosphate in the cytosol. Ornithine carbamoyltransferase (EC 2.1.3.3), encoded by WP_073057836.1.
- L-Aspartate + ATP + L-Citrulline → AMP + N(omega)-(L-Arginino)succinate + H+ + Diphosphate in the cytosol. Argininosuccinate synthase (EC 6.3.4.5), encoded by WP_073056361.1.
- N(omega)-(L-Arginino)succinate ⇌ L-Arginine + Fumarate in the cytosol. Argininosuccinate lyase (EC 4.3.2.1), encoded by WP_073051566.1 or WP_073052986.1.
- L-Arginine + Succinyl-CoA → CoA + H+ + N2-Succinyl-L-arginine in the cytosol. Arginine succinyltransferase (EC 2.3.1.109), no gene assigned.
- 2 H+ + 2 H2O + N2-Succinyl-L-arginine → CO2 + 2 Ammonium + N2-Succinyl-L-ornithine in the cytosol. Succinylarginine dihydrolase (EC 3.5.3.23), encoded by WP_073057839.1.
- 5-Methylthio-D-ribose + ATP → ADP + H+ + 5-Methylthio-5-deoxy-D-ribose 1-phosphate in the cytosol. 5-methylthioribose kinase (EC 2.7.1.100), encoded by WP_073051818.1.
- 5-Methylthio-5-deoxy-D-ribose 1-phosphate ⇌ 5-Methylthio-5-deoxy-D-ribulose 1-phosphate in the cytosol. 5-methylthioribose-1-phosphate isomerase (EC 5.3.1.23), encoded by WP_073051818.1 or WP_073053616.1.
- 5-Methylthio-5-deoxy-D-ribulose 1-phosphate → H2O + 2,3-diketo-5-methylthio-1-phosphopentane in the cytosol. 5-Methylthio-5-deoxy-D-ribulose 1-phosphate dehydratase (EC 4.2.1.109), encoded by WP_084526884.1.
- 3 H2O + 2,3-diketo-5-methylthio-1-phosphopentane → Formate + 6 H+ + Phosphate + 2-keto-4-methylthiobutyrate in the cytosol. 2 3 diketo 5 methylthio 1 phosphopentane degradation reaction, no gene assigned.
- Ornithine → Ammonium + L-Proline in the cytosol. Ornithine cyclodeaminase (EC 4.3.1.12), encoded by WP_073053283.1.
- H+ + Ornithine → CO2 + Putrescine in the cytosol. Ornithine Decarboxylase (EC 4.1.1.17), encoded by WP_073056709.1.

Genes: WP_073057839.1, WP_084527435.1, WP_073050901.1, WP_073057465.1, WP_073058080.1, WP_073058532.1, WP_073058315.1, WP_073054498.1, WP_073051032.1, WP_073051244.1, WP_073058570.1, WP_073051566.1, WP_073052986.1, WP_073056361.1, WP_073052338.1, WP_073052349.1, WP_073053069.1, WP_073056786.1, WP_073053070.1, WP_084526884.1, WP_073051818.1, WP_073053616.1, WP_073057836.1, WP_073053283.1, WP_073056709.1, WP_073053058.1, WP_073052859.1, WP_073051786.1, WP_073052235.1, WP_073054467.1, WP_073054685.1, WP_073057747.1

Subsystem: Arginine and proline metabolism